Pathway: Phenylalanine metabolism - Deinococcus soli (ex Cha et al. 2016)
KEGG pathway dch00360
Organism: Deinococcus soli (ex Cha et al. 2016) (Prokaryotes > Bacteria > Deinococcota > Deinococcus)
The steps and any description are KEGG's general ones. This genome's genes are matched to them by orthology.
Only part of this genome's gene assignments is listed here.
Class: Metabolism > Amino acid metabolism

## Reactions
Phenylacetyl-CoA => 2-(1,2-Epoxy-1,2-dihydrophenyl)acetyl-CoA. Phenylacetyl-CoA + Oxygen + NADPH + H+ <=> 2-(1,2-Epoxy-1,2-dihydrophenyl)acetyl-CoA + H2O + NADP+ (R09838, EC 1.14.13.149). Catalysed by ring-1,2-phenylacetyl-CoA epoxidase subunit PaaA: paaA (SY84_10105); ring-1,2-phenylacetyl-CoA epoxidase subunit PaaB: SY84_10110; ring-1,2-phenylacetyl-CoA epoxidase subunit PaaC: SY84_10115.
2-(1,2-Epoxy-1,2-dihydrophenyl)acetyl-CoA <=> 2-Oxepin-2(3H)-ylideneacetyl-CoA (R09837, EC 5.3.3.18). Catalysed by 2-(1,2-epoxy-1,2-dihydrophenyl)acetyl-CoA isomerase: SY84_06620.
2-Oxepin-2(3H)-ylideneacetyl-CoA => 3-Oxo-5,6-dehydrosuberyl-CoA semialdehyde. 2-Oxepin-2(3H)-ylideneacetyl-CoA + H2O <=> 3-Oxo-5,6-dehydrosuberyl-CoA semialdehyde (R09836, EC 3.3.2.12). Catalysed by oxepin-CoA hydrolase / 3-oxo-5,6-dehydrosuberyl-CoA semialdehyde dehydrogenase: SY84_10130.
3-Oxo-5,6-dehydrosuberyl-CoA semialdehyde => 3-Oxo-5,6-dehydrosuberyl-CoA. 3-Oxo-5,6-dehydrosuberyl-CoA semialdehyde + NADP+ + H2O <=> 3-Oxo-5,6-dehydrosuberyl-CoA + NADPH + H+ (R09820, EC 1.2.1.91). Catalysed by oxepin-CoA hydrolase / 3-oxo-5,6-dehydrosuberyl-CoA semialdehyde dehydrogenase: SY84_10130.
3-Oxo-5,6-dehydrosuberyl-CoA => 5-Carboxy-2-pentenoyl-CoA. 3-Oxo-5,6-dehydrosuberyl-CoA + CoA <=> 5-Carboxy-2-pentenoyl-CoA + Acetyl-CoA (R09839, EC 2.3.1.223). Catalysed by 2-(1,2-epoxy-1,2-dihydrophenyl)acetyl-CoA isomerase: SY84_06620.
(3S)-3-Hydroxyadipyl-CoA => 3-Oxoadipyl-CoA. (3S)-3-Hydroxyadipyl-CoA + NAD+ <=> 3-Oxoadipyl-CoA + NADH + H+ (R06941, EC 1.1.1.157). Catalysed by 3-hydroxybutyryl-CoA dehydrogenase: SY84_02250.
Phenylpyruvate <=> L-Phenylalanine. L-Phenylalanine + 2-Oxoglutarate <=> Phenylpyruvate + L-Glutamate (R00694, EC 2.6.1.1, 2.6.1.9). Catalysed by aspartate aminotransferase: SY84_02730; aspartate aminotransferase: SY84_12470; histidinol-phosphate aminotransferase: SY84_12010.
2-Phenylacetamide => Phenylacetic acid. 2-Phenylacetamide + H2O <=> Phenylacetic acid + Ammonia (R02540, EC 3.5.1.4). Catalysed by amidase: SY84_00845.
